Glutamine biosynthesis in Sporosarcina psychrophila DSM 6497

Genome GCF_001590685.1 (Bacilli); 6 of 6 orthologous groups present.

- GdhA, Glutamate dehydrogenase (COG0334; EC 1.4.1.2;EC 1.4.1.4): AZE41_RS05205 (WP_067206457.1, 414 aa), AZE41_RS06565 (WP_067207053.1, 460 aa), AZE41_RS12410 (WP_067209859.1, 364 aa), AZE41_RS14025 (WP_067213984.1, 381 aa)
- GlnA, Glutamine synthetase (COG0174; EC 6.3.1.2): AZE41_RS10335 (WP_067208894.1, 444 aa), AZE41_RS11540 (WP_067209467.1, 441 aa)
- GltB1, Glutamate synthase domain 1 (COG0067; EC 1.4.1.13): AZE41_RS08325 (WP_067207952.1, 1510 aa)
- GltB2, Glutamate synthase domain 2 (COG0069; EC 1.4.1.13): AZE41_RS02210 (WP_067205114.1, 519 aa), AZE41_RS08325 (WP_067207952.1, 1510 aa)
- GltB3, Glutamate synthase domain 3 (COG0070; EC 1.4.1.13): AZE41_RS08325 (WP_067207952.1, 1510 aa)
- GltD, NADPH-dependent glutamate synthase small chain (COG0493; EC 1.4.1.13): AZE41_RS08330 (WP_067207955.1, 493 aa), AZE41_RS14360 (WP_231885681.1, 447 aa)
